MapMan bin: Multi-process regulation > Programmed Cell Death (PCD) system > vacuole-mediated cell death > metacaspase-like regulator (MCP1)
Species: Saccharum spontaneum
Database: MapMan bin assignment (PLAZA 5.0)
Identifier: 27.2.4.2
Parent bin: Multi-process regulation > Programmed Cell Death (PCD) system > vacuole-mediated cell death

Genes assigned to this bin (22):
Sspon.01G0011170-1A, Sspon.01G0011170-1P, Sspon.01G0011170-2B, Sspon.01G0011170-2P, Sspon.01G0011170-3C, Sspon.01G0011310-1A, Sspon.01G0011310-2C, Sspon.01G0011320-1A, Sspon.01G0011320-2B, Sspon.01G0011320-3D, Sspon.01G0014850-1A, Sspon.01G0014850-1P, Sspon.01G0014850-2B, Sspon.01G0014850-3C, Sspon.01G0014850-4D, Sspon.01G0040000-1B, Sspon.01G0040000-2C, Sspon.01G0040010-1B, Sspon.01G0045750-1B, Sspon.01G0045750-2C, Sspon.01G0045780-1B, Sspon.01G0045780-2C
